One subsystem of 2686092.3 (emmamglass/ProbioticsAndWomensHealth), a genome-scale metabolic model of Halobacillus ihumii: 6 reactions and 1 gene.
The model file names no subsystems; reactions are grouped by the subsystem or pathway that their identifiers have in BiGG, VMH, KEGG or MetaCyc, so a group may be only a fragment of its pathway.
Identifiers like hmn:HM131_14455 are KEGG genes, often of other species, which seem to stand in for this genome's matching genes.

- 2-(2'-Methylthio)ethylmalate <-> 3-(2'-Methylthio)ethylmalate in the cytosol. 2-(2'-methylthio)ethylmalate hydroxymutase (EC 5.4.4.-), encoded by hmn:HM131_14455.
- 2-(7'-Methylthio)heptylmalate <-> 3-(7'-Methylthio)heptylmalate in the cytosol. 2-(3'-methylthio)heptylmalate hydroxymutase (EC 5.4.4.-), encoded by hmn:HM131_14455.
- 2-(4'-Methylthio)butylmalate <-> 3-(4'-Methylthio)butylmalate in the cytosol. 2-(3'-methylthio)butylmalate hydroxymutase (EC 5.4.4.-), encoded by hmn:HM131_14455.
- 2-(5'-Methylthio)pentylmalate <-> 3-(5'-Methylthio)pentylmalate in the cytosol. 2-(3'-methylthio)pentylmalate hydroxymutase (EC 5.4.4.-), encoded by hmn:HM131_14455.
- 2-(6'-Methylthio)hexylmalate <-> 3-(6'-Methylthio)hexylmalate in the cytosol. 2-(3'-methylthio)hexylmalate hydroxymutase (EC 5.4.4.-), encoded by hmn:HM131_14455.
- 2-(3'-Methylthio)propylmalate <-> 3-(3'-Methylthio)propylmalate in the cytosol. 2-(3'-methylthio)propylmalate hydroxymutase (EC 5.4.4.-), encoded by hmn:HM131_14455.

Subsystem: Glucosinolate biosynthesis